# Arginine biosynthesis - Streptomyces bingchenggensis
KEGG pathway sbh00220
Organism: Streptomyces bingchenggensis (Prokaryotes > Bacteria > Actinomycetota > Streptomyces)
Derived from the reference map by orthology, which does not show that the pathway is active here.
Class: Metabolism > Amino acid metabolism

## Ornithine biosynthesis, glutamate => ornithine (module M00028, complete in this genome)
(1) L-Glutamate => N-Acetyl-L-glutamate. Acetyl-CoA + L-Glutamate <=> CoA + N-Acetyl-L-glutamate (R00259, EC 2.3.1.1). Catalysed by amino-acid N-acetyltransferase: SBI_05952; glutamate N-acetyltransferase / amino-acid N-acetyltransferase: argJ (SBI_02489), SBI_04336; N-acetylglutamate synthase: SBI_04095.
(2) N-Acetyl-L-glutamate => N-Acetyl-L-glutamate 5-phosphate. ATP + N-Acetyl-L-glutamate <=> ADP + N-Acetyl-L-glutamate 5-phosphate (R02649, EC 2.7.2.8). Catalysed by acetylglutamate kinase: argB (SBI_02488).
(3) N-Acetyl-L-glutamate 5-phosphate => N-Acetyl-L-glutamate 5-semialdehyde. N-Acetyl-L-glutamate 5-semialdehyde + Orthophosphate + NADP+ <=> N-Acetyl-L-glutamate 5-phosphate + NADPH + H+ (R03443, EC 1.2.1.38). Catalysed by N-acetyl-gamma-glutamyl-phosphate reductase: argC (SBI_02490).
(4) N-Acetyl-L-glutamate 5-semialdehyde => N-Acetylornithine. N-Acetylornithine + 2-Oxoglutarate <=> N-Acetyl-L-glutamate 5-semialdehyde + L-Glutamate (R02283, EC 2.6.1.11). Catalysed by acetylornithine/N-succinyldiaminopimelate aminotransferase: argD (SBI_02487).
(5) N-Acetylornithine => L-Ornithine. N-Acetylornithine + H2O <=> Acetate + L-Ornithine (R00669, EC 3.5.1.16). Catalysed by acetylornithine deacetylase: SBI_00253. Alternatively: N-Acetylornithine + L-Glutamate <=> L-Ornithine + N-Acetyl-L-glutamate (R02282, EC 2.3.1.35). Catalysed by glutamate N-acetyltransferase / amino-acid N-acetyltransferase: argJ, SBI_04336.

## Ornithine-ammonia cycle (module M00978, complete in this genome)
(1) Ammonia => L-Glutamine. ATP + L-Glutamate + Ammonia <=> ADP + Orthophosphate + L-Glutamine (R00253, EC 6.3.1.2). Catalysed by glutamine synthetase: glnA1 (SBI_01419), glnA3 (SBI_02556), glnA2 (SBI_02102), glnA4 (SBI_07706), glnA5 (SBI_07773).
(2) L-Glutamine => Carbamoyl phosphate. 2 ATP + L-Glutamine + HCO3- + H2O <=> 2 ADP + Orthophosphate + L-Glutamate + Carbamoyl phosphate (R00575, EC 6.3.5.5). Catalysed by carbamoyl-phosphate synthase large subunit: carB (SBI_02360); carbamoyl-phosphate synthase small subunit: carA (SBI_02361).
(3) Carbamoyl phosphate => L-Citrulline. Carbamoyl phosphate + L-Ornithine <=> Orthophosphate + L-Citrulline (R01398, EC 2.1.3.3). Catalysed by ornithine carbamoyltransferase: argF (SBI_03211), SBI_06059.
(4) L-Citrulline => N-(L-Arginino)succinate. ATP + L-Citrulline + L-Aspartate <=> AMP + Diphosphate + N-(L-Arginino)succinate (R01954, EC 6.3.4.5). Catalysed by argininosuccinate synthase: SBI_02467, SBI_06437, SBI_09178.
(5) N-(L-Arginino)succinate => L-Arginine. N-(L-Arginino)succinate <=> Fumarate + L-Arginine (R01086, EC 4.3.2.1). Catalysed by argininosuccinate lyase: SBI_02466.
(6) L-Arginine => CO2 + Ammonia. L-Arginine + 2 H2O <=> L-Ornithine + CO2 + 2 Ammonia (R13308, EC 3.5.3.27). Catalysed by arginine dihydrolase: SBI_07674.

## Further reactions
* N-Acetyl-L-citrulline => L-Citrulline. N-Acetyl-L-citrulline + H2O <=> Acetate + L-Citrulline (R09107, EC 3.5.1.16). Catalysed by acetylornithine deacetylase: SBI_00253.
* L-Arginine => L-Ornithine + Urea. L-Arginine + H2O <=> L-Ornithine + Urea (R00551, EC 3.5.3.1). Catalysed by arginase: SBI_05957.
* L-Glutamate <=> Ammonia. L-Glutamate + NAD+ + H2O <=> 2-Oxoglutarate + Ammonia + NADH + H+ (R00243, EC 1.4.1.2, 1.4.1.3). Catalysed by glutamate dehydrogenase (NAD(P)+): SBI_07533; glutamate dehydrogenase: SBI_06507.
* L-Glutamate <=> Ammonia. L-Glutamate + NADP+ + H2O <=> 2-Oxoglutarate + Ammonia + NADPH + H+ (R00248, EC 1.4.1.3, 1.4.1.4). Catalysed by glutamate dehydrogenase (NAD(P)+): SBI_07533; glutamate dehydrogenase (NADP+): SBI_05195, SBI_00098.
* L-Arginine <=> L-Citrulline. L-Arginine + H2O <=> L-Citrulline + Ammonia (R00552, EC 3.5.3.6). Catalysed by arginine deiminase: arcA (SBI_03212).
* L-Glutamine => Ammonia. L-Glutamine + H2O <=> L-Glutamate + Ammonia (R00256, EC 3.5.1.2, 6.3.5.5). Catalysed by glutaminase: SBI_03951; carbamoyl-phosphate synthase large subunit: carB; carbamoyl-phosphate synthase small subunit: carA; phosphoribosylformylglycinamidine synthase subunit PurQ / glutaminase: SBI_05725.
* Urea <=> Urea-1-carboxylate. ATP + Urea + HCO3- <=> ADP + Orthophosphate + Urea-1-carboxylate (R00774, EC 6.3.4.6). Catalysed by urea/guanidine carboxylase: uahA (SBI_01438).
* Urea-1-carboxylate => CO2. Urea-1-carboxylate + H2O <=> 2 CO2 + 2 Ammonia (R00005, EC 3.5.1.54). Catalysed by allophanate hydrolase: SBI_01437.
* Urea => Ammonia + HCO3-. Urea + 2 H2O <=> HCO3- + 2 Ammonia (R13420, EC 3.5.1.5). Catalysed by urease subunit alpha: ureC (SBI_08876); urease subunit beta: ureB (SBI_08875); urease subunit gamma: ureA (SBI_08874).
* 2-Oxoglutarate => L-Glutamate. L-Alanine + 2-Oxoglutarate <=> Pyruvate + L-Glutamate (R00258, EC 2.6.1.2). Catalysed by alanine-synthesizing transaminase: SBI_04238, SBI_00903.
* 2-Oxoglutarate => L-Glutamate. L-Aspartate + 2-Oxoglutarate <=> Oxaloacetate + L-Glutamate (R00355, EC 2.6.1.1). Catalysed by aspartate aminotransferase: SBI_00100, aspC1 (SBI_06157).

## Modules complete in this genome
* Ornithine biosynthesis, glutamate => ornithine (M00028)
* Arginine biosynthesis, ornithine => arginine (M00844)
* Ornithine-ammonia cycle (M00978)
